Organism: Corynebacterium incognitum. Proteins placed by automatic annotation (unreviewed entries).

Sub-pathway: sulfite from sulfate
Step 3 of 3: phosphoadenylyl-sulfate reductase (thioredoxin) (EC 1.8.4.8). Genes: cysH (H0194_04455, A0A7G7CRM1)
  [thioredoxin]-disulfide + sulfite + adenosine 3',5'-bisphosphate + 2 H(+) = [thioredoxin]-dithiol + 3'-phosphoadenylyl sulfate [RHEA:11724]

Pathway: hydrogen sulfide biosynthesis (sulfur metabolism) in Corynebacterium incognitum.
